Protein lipoylation via endogenous pathway in Rhodococcus wratislaviensis NBRC 100605

Class: Protein modification. Proteins placed by automatic annotation (unreviewed entries).

Sub-pathway: protein N(6)-(lipoyl)lysine from octanoyl-[acyl-carrier-protein]
Step 1 of 2: lipoyl(octanoyl) transferase (EC 2.3.1.181). Genes: lipB (RW1_003_01090, X0PXZ8)
  octanoyl-[ACP] + L-lysyl-[protein] = N(6)-octanoyl-L-lysyl-[protein] + holo-[ACP] + H(+) [RHEA:17665]
Step 2 of 2: lipoyl synthase (EC 2.8.1.8). Genes: lipA (RW1_028_01120, X0PSS1), lipA (RW1_003_01080, X0QVB8), lipA (RW1_061_00170, X0RCT0)
  [[Fe-S] cluster scaffold protein carrying a second [4Fe-4S](2+) cluster] + N(6)-octanoyl-L-lysyl-[protein] + 2 oxidized [2Fe-2S]-[ferredoxin] + 2 S-adenosyl-L-methionine + 4 H(+) = [[Fe-S] cluster scaffold protein] + N(6)-[(R)-dihydrolipoyl]-L-lysyl-[protein] + 4 Fe(3+) + 2 hydrogen sulfide + 2 5'-deoxyadenosine + 2 L-methionine + 2 reduced [2Fe-2S]-[ferredoxin] [RHEA:16585]
